Organism: Solanum tuberosum
Source: MapMan bin assignment (PLAZA 5.0)

Genes assigned to this bin (2):
- LOC102581041 (cysteine--tRNA ligase 2, cytoplasmic)
- LOC102604325 (cysteine--tRNA ligase, chloroplastic/mitochondrial)

MapMan bin: Protein biosynthesis > aminoacyl-tRNA synthetase activities > cysteine-tRNA ligase
Identifier: 17.2.5
Parent bin: Protein biosynthesis > aminoacyl-tRNA synthetase activities
